A KEGG organism pathway
Organism: Ammonifex degensii (Prokaryotes > Bacteria > Clostridia > Ammonifex)
Derived from the reference map by orthology, which does not show that the pathway is active here.

## Reaction sequence 1
Step 1: Tetrahydrofolate <=> 5,10-Methylenetetrahydrofolate. 5,10-Methylenetetrahydrofolate + Glycine + H2O <=> Tetrahydrofolate + L-Serine (R00945, EC 2.1.2.1). Catalysed by glycine hydroxymethyltransferase: Adeg_0071.
Step 2: 5,10-Methylenetetrahydrofolate <=> 5,10-Methenyltetrahydrofolate. 5,10-Methylenetetrahydrofolate + NADP+ <=> 5,10-Methenyltetrahydrofolate + NADPH (R01220, EC 1.5.1.5). Catalysed by methylenetetrahydrofolate dehydrogenase (NADP+) / methenyltetrahydrofolate cyclohydrolase: Adeg_1278.
Step 3: 5,10-Methenyltetrahydrofolate <=> 10-Formyltetrahydrofolate. 5,10-Methenyltetrahydrofolate + H2O <=> 10-Formyltetrahydrofolate + H+ (R01655, EC 3.5.4.9). Catalysed by methylenetetrahydrofolate dehydrogenase (NADP+) / methenyltetrahydrofolate cyclohydrolase: Adeg_1278; methenyltetrahydrofolate cyclohydrolase: Adeg_1277.
Step 4: 10-Formyltetrahydrofolate <=> Tetrahydrofolate. Tetrahydrofolate + Formate + ATP <=> ADP + Orthophosphate + 10-Formyltetrahydrofolate (R00943, EC 6.3.4.3). Catalysed by formate--tetrahydrofolate ligase: Adeg_2057.

## Reaction sequence 2 (genes listed for only part of it)
Step 1: L-Methionine => S-Adenosyl-L-methionine. Orthophosphate + Diphosphate + S-Adenosyl-L-methionine <=> ATP + L-Methionine + H2O (R00177, EC 2.5.1.6). Catalysed by S-adenosylmethionine synthetase: Adeg_1071.
Step 2: S-Adenosyl-L-methionine => S-Adenosyl-L-homocysteine. Reaction R04858. No gene is listed for this step.
Step 3: S-Adenosyl-L-homocysteine => L-Homocysteine. S-Adenosyl-L-homocysteine + H2O <=> Adenosine + L-Homocysteine (R00192, EC 3.13.2.1). Catalysed by adenosylhomocysteinase: Adeg_0965.
Step 4: L-Serine + L-Homocysteine => L-Cystathionine. Reaction R01290. No gene is listed for this step.

## Further reactions
* 5,10-Methylenetetrahydrofolate <=> Tetrahydrofolate. 5,10-Methylenetetrahydrofolate + dUMP + NADPH + H+ <=> Tetrahydrofolate + dTMP + NADP+ (R06613, EC 2.1.1.148). Catalysed by thymidylate synthase (FAD): Adeg_0404.
* 5,10-Methylenetetrahydrofolate => 5-Methyltetrahydrofolate. 5-Methyltetrahydrofolate + NAD+ <=> 5,10-Methylenetetrahydrofolate + NADH + H+ (R07168, EC 1.5.1.54). Catalysed by methylenetetrahydrofolate reductase (NADH): Adeg_0345.
* Folinic acid => 5,10-Methenyltetrahydrofolate. ATP + Folinic acid + H+ <=> ADP + Orthophosphate + 5,10-Methenyltetrahydrofolate (R02301, EC 6.3.3.2). Catalysed by 5-formyltetrahydrofolate cyclo-ligase: Adeg_0159.
* 5,10-Methenyltetrahydrofolate => Tetrahydrofolate. 5'-Phosphoribosylglycinamide + 5,10-Methenyltetrahydrofolate + H2O <=> 5'-Phosphoribosyl-N-formylglycinamide + Tetrahydrofolate (R04326, EC 2.1.2.2). Catalysed by phosphoribosylglycinamide formyltransferase 1: Adeg_0900.
* 10-Formyltetrahydrofolate <=> Tetrahydrofolate. 10-Formyltetrahydrofolate + 5'-Phosphoribosylglycinamide <=> Tetrahydrofolate + 5'-Phosphoribosyl-N-formylglycinamide (R04325, EC 2.1.2.2). Catalysed by phosphoribosylglycinamide formyltransferase 1: Adeg_0900.
* 10-Formyltetrahydrofolate <=> Tetrahydrofolate. 10-Formyltetrahydrofolate + 1-(5'-Phosphoribosyl)-5-amino-4-imidazolecarboxamide <=> Tetrahydrofolate + 1-(5'-Phosphoribosyl)-5-formamido-4-imidazolecarboxamide (R04560, EC 2.1.2.3). Catalysed by phosphoribosylaminoimidazolecarboxamide formyltransferase / IMP cyclohydrolase: Adeg_0311.

This pathway is One carbon pool by folate - Ammonifex degensii.
KEGG pathway adg00670
Class: Metabolism > Metabolism of cofactors and vitamins

## Modules complete in this genome
* C1-unit interconversion, prokaryotes (M00140)
